Transport, Inner Membrane in Pseudothermotoga thermarum DSM 5069
Subsystem of EMBL GEMs Pseudothermotoga thermarum DSM 5069, a genome-scale metabolic model of Pseudothermotoga thermarum DSM 5069. It holds 66 reactions and 29 genes.
The model file names no subsystems; reactions are grouped by the subsystem or pathway that their identifiers have in BiGG, VMH, KEGG or MetaCyc, so a group may be only a fragment of its pathway.

1. 1,2 diacylglycerol transport via flipping (periplasm to cytoplasm, n-C16:0)
   1,2-Diacyl-sn-glycerol (dihexadecanoyl, n-C16:0) [periplasm] -> 1,2-Diacyl-sn-glycerol (dihexadecanoyl, n-C16:0) [cytosol]

2. 2-Acyl-sn-glycero-3-phosphatidate (n-C12:0) transporter via facilitated diffusion (periplasm)
   2-dodecanoyl-sn-glycerol 3-phosphate [periplasm] -> 2-dodecanoyl-sn-glycerol 3-phosphate [cytosol]

3. 2-Acyl-sn-glycero-3-phosphatidate (n-C16:0) transporter via facilitated diffusion (periplasm)
   2-hexadecanoyl-sn-glycerol 3-phosphate [periplasm] -> 2-hexadecanoyl-sn-glycerol 3-phosphate [cytosol]

4. 2-Acyl-sn-glycero-3-phosphatidate (n-C16:1) transporter via facilitated diffusion (periplasm)
   2-hexadec-9-enoyl-sn-glycerol 3-phosphate [periplasm] -> 2-hexadec-9-enoyl-sn-glycerol 3-phosphate [cytosol]

5. 2-Acyl-sn-glycero-3-phosphatidate (n-C18:0) transporter via facilitated diffusion (periplasm)
   2-octadecanoyl-sn-glycerol 3-phosphate [periplasm] -> 2-octadecanoyl-sn-glycerol 3-phosphate [cytosol]

6. 2-Acyl-sn-glycero-3-phosphatidate (n-C18:1) transporter via facilitated diffusion (periplasm)
   2-octadec-11-enoyl-sn-glycerol 3-phosphate [periplasm] -> 2-octadec-11-enoyl-sn-glycerol 3-phosphate [cytosol]

7. 2-Acyl-sn-glycero-3-phosphoethanolamine (n-C12:0) transporter via facilitated diffusion (periplasm)
   2-Acyl-sn-glycero-3-phosphoethanolamine (n-C12:0) [periplasm] -> 2-Acyl-sn-glycero-3-phosphoethanolamine (n-C12:0) [cytosol]

8. 2-Acyl-sn-glycero-3-phosphoethanolamine (n-C14:1) transporter via facilitated diffusion (periplasm)
   2-Acyl-sn-glycero-3-phosphoethanolamine (n-C14:1) [periplasm] -> 2-Acyl-sn-glycero-3-phosphoethanolamine (n-C14:1) [cytosol]

9. 2-Acyl-sn-glycero-3-phosphoethanolamine (n-C16:0) transporter via facilitated diffusion (periplasm)
   2-Acyl-sn-glycero-3-phosphoethanolamine (n-C16:0) [periplasm] -> 2-Acyl-sn-glycero-3-phosphoethanolamine (n-C16:0) [cytosol]

10. 2-Acyl-sn-glycero-3-phosphoethanolamine (n-C18:0) transporter via facilitated diffusion (periplasm)
   2-Acyl-sn-glycero-3-phosphoethanolamine (n-C18:0) [periplasm] -> 2-Acyl-sn-glycero-3-phosphoethanolamine (n-C18:0) [cytosol]

11. 2-Acyl-sn-glycero-3-phosphoethanolamine (n-C18:1) transporter via facilitated diffusion (periplasm)
   2-Acyl-sn-glycero-3-phosphoethanolamine (n-C18:1) [periplasm] -> 2-Acyl-sn-glycero-3-phosphoethanolamine (n-C18:1) [cytosol]

12. 2-Acyl-sn-glycero-3-phosphoglycerol (n-C18:0) transporter via facilitated diffusion (periplasm)
   2-Acyl-sn-glycero-3-phosphoglycerol (n-C18:0) [periplasm] -> 2-Acyl-sn-glycero-3-phosphoglycerol (n-C18:0) [cytosol]

13. 3,4DHBZ1t LPAREN pp RPAREN
   H+ [periplasm] + 3,4-Dihydroxybenzoate [periplasm] <-> H+ [cytosol] + 3,4-Dihydroxybenzoate [cytosol]

14. Na+/Isovalerate symport (periplasm)
   Sodium [periplasm] + 3-Methylbutanoic acid [periplasm] -> Sodium [cytosol] + 3-Methylbutanoic acid [cytosol]

15. 4-hydroxybenzoaldehyde transport in via proton symport  (periplasm)
   H+ [periplasm] + 4-Hydroxybenzaldehyde [periplasm] -> H+ [cytosol] + 4-Hydroxybenzaldehyde [cytosol]

16. D-alanyl-D-alanine (DalaDala) transport via ABC system (periplasm)
   ATP [cytosol] + H2O [cytosol] + D-Alanyl-D-alanine [periplasm] -> ADP [cytosol] + D-Alanyl-D-alanine [cytosol] + H+ [cytosol] + Phosphate [cytosol]
   Genes: (WP_013932256.1 and WP_013932597.1 and WP_013933041.1 and WP_013933228.1 and WP_041446579.1) or (WP_013932597.1 and WP_013932598.1 and WP_013933041.1 and WP_013933228.1 and WP_041446579.1)

17. L-aspartate transport in via proton symport (periplasm)
   L-Aspartate [periplasm] + H+ [periplasm] -> L-Aspartate [cytosol] + H+ [cytosol]
   Genes: WP_013931576.1

18. Benzaldehyde transport in via proton symport (periplasm)
   H+ [periplasm] + Benzaldehyde [periplasm] -> H+ [cytosol] + Benzaldehyde [cytosol]

19. Cellobiose transport via PEPPyr PTS
   Phosphoenolpyruvate [cytosol] + Cellobiose [extracellular space] -> Pyruvate [cytosol] + 6pgg c [cytosol]

20. L-Cysteinylglycine (Cys-Gly) transport via ABC system (periplasm)
   ATP [cytosol] + H2O [cytosol] + Cys-Gly [periplasm] -> ADP [cytosol] + Cys-Gly [cytosol] + H+ [cytosol] + Phosphate [cytosol]
   Genes: (WP_013932256.1 and WP_013932597.1 and WP_013933041.1 and WP_013933228.1 and WP_041446579.1) or (WP_013932597.1 and WP_013932598.1 and WP_013933041.1 and WP_013933228.1 and WP_041446579.1)

21. D-alanine transport in via proton symport (periplasm)
   D-Alanine [periplasm] + H+ [periplasm] -> D-Alanine [cytosol] + H+ [cytosol]

22. Iron (III) transport via ABC system (GTP) (periplasm)
   GTP [cytosol] + H2O [cytosol] + Fe3+ [periplasm] -> Fe3+ [cytosol] + GDP [cytosol] + H+ [cytosol] + Phosphate [cytosol]
   Genes: WP_013932575.1

23. Sn-glycerol-3-phosphocholine transport via ABC system (periplasm)
   ATP [cytosol] + H2O [cytosol] + Sn-Glycero-3-phosphocholine [periplasm] -> ADP [cytosol] + Sn-Glycero-3-phosphocholine [cytosol] + H+ [cytosol] + Phosphate [cytosol]
   Genes: WP_013931649.1 and WP_013932400.1 and WP_013932422.1 and WP_013932815.1

24. Sn-glycerol-3-phosphoethanolamine transport via ABC system (periplasm)
   ATP [cytosol] + H2O [cytosol] + Sn-Glycero-3-phosphoethanolamine [periplasm] -> ADP [cytosol] + Sn-Glycero-3-phosphoethanolamine [cytosol] + H+ [cytosol] + Phosphate [cytosol]
   Genes: WP_013931649.1 and WP_013932400.1 and WP_013932422.1 and WP_013932815.1

25. D-gluconate transport via proton symport, reversible (periplasm)
   D-Gluconate [periplasm] + H+ [periplasm] <-> D-Gluconate [cytosol] + H+ [cytosol]
   Genes: WP_013932661.1

26. D-glucuronate transport via proton symport, reversible (periplasm)
   D-Glucuronate [periplasm] + H+ [periplasm] <-> D-Glucuronate [cytosol] + H+ [cytosol]
   Genes: WP_013932315.1

27. L-glutamate transport via proton symport, reversible (periplasm)
   L-Glutamate [periplasm] + H+ [periplasm] <-> L-Glutamate [cytosol] + H+ [cytosol]
   Genes: WP_013931576.1

28. Sn-Glycerol 3-phosphate transport via ABC system (periplasm), EC 3.6.3.20
   ATP [cytosol] + H2O [cytosol] + Glycerol 3-phosphate [periplasm] -> ADP [cytosol] + Glycerol 3-phosphate [cytosol] + H+ [cytosol] + Phosphate [cytosol]
   Genes: WP_013931649.1 and WP_013932400.1 and WP_013932422.1 and WP_013932815.1

29. Glycerol transport via channel (periplasm)
   Glycerol [cytosol] <-> Glycerol [periplasm]
   Genes: none (spontaneous)

30. Glutathione export via ABC system (cytoplasm to periplasm)
   ATP [cytosol] + Reduced glutathione [cytosol] + H2O [cytosol] -> ADP [cytosol] + H+ [cytosol] + Phosphate [cytosol] + Reduced glutathione [periplasm]
   Genes: WP_041446345.1

31. H2O transport via diffusion (periplasm)
   H2O [periplasm] <-> H2O [cytosol]
   Genes: none (spontaneous)

32. L-histidine transport via ABC system (periplasm), EC 3.6.3.21
   ATP [cytosol] + H2O [cytosol] + L-Histidine [periplasm] -> ADP [cytosol] + H+ [cytosol] + L-Histidine [cytosol] + Phosphate [cytosol]
   Genes: WP_013932428.1 and WP_013932429.1

33. L-isoleucine transport via ABC system (periplasm)
   ATP [cytosol] + H2O [cytosol] + L-Isoleucine [periplasm] -> ADP [cytosol] + H+ [cytosol] + L-Isoleucine [cytosol] + Phosphate [cytosol]
   Genes: WP_013932407.1 and WP_013932409.1 and WP_013932540.1 and WP_013932543.1 and WP_041446413.1

34. L-isoleucine reversible transport via proton symport (periplasm)
   H+ [periplasm] + L-Isoleucine [periplasm] <-> H+ [cytosol] + L-Isoleucine [cytosol]

35. L-leucine transport via ABC system (periplasm)
   ATP [cytosol] + H2O [cytosol] + L-Leucine [periplasm] -> ADP [cytosol] + H+ [cytosol] + L-Leucine [cytosol] + Phosphate [cytosol]
   Genes: WP_013932407.1 and WP_013932409.1 and WP_013932540.1 and WP_013932543.1 and WP_041446413.1

36. Ammonium transport out via K+ antiport (periplasm)
   Potassium [cytosol] + Ammonium [periplasm] -> Ammonium [cytosol] + Potassium [periplasm]

37. Phosphatidate transport via ABC system (n-C12:0, periplasm)
   ATP [cytosol] + H2O [cytosol] + 1,2-didodecanoyl-sn-glycerol 3-phosphate [cytosol] -> ADP [cytosol] + H+ [cytosol] + Phosphate [cytosol] + 1,2-didodecanoyl-sn-glycerol 3-phosphate [periplasm]
   Genes: WP_013931349.1

38. Phosphatidate transport via ABC system (n-C14:0, periplasm)
   ATP [cytosol] + H2O [cytosol] + 1,2-ditetradecanoyl-sn-glycerol 3-phosphate [cytosol] -> ADP [cytosol] + H+ [cytosol] + Phosphate [cytosol] + 1,2-ditetradecanoyl-sn-glycerol 3-phosphate [periplasm]
   Genes: WP_013931349.1

39. Phosphatidate transport via ABC system (n-C16:0, periplasm)
   ATP [cytosol] + H2O [cytosol] + 1,2-dihexadecanoyl-sn-glycerol 3-phosphate [cytosol] -> ADP [cytosol] + H+ [cytosol] + Phosphate [cytosol] + 1,2-dihexadecanoyl-sn-glycerol 3-phosphate [periplasm]
   Genes: WP_013931349.1

40. Phosphatidate transport via ABC system (n-C16:1, periplasm)
   ATP [cytosol] + H2O [cytosol] + 1,2-dihexadec-9-enoyl-sn-glycerol 3-phosphate [cytosol] -> ADP [cytosol] + H+ [cytosol] + Phosphate [cytosol] + 1,2-dihexadec-9-enoyl-sn-glycerol 3-phosphate [periplasm]
   Genes: WP_013931349.1

41. Phosphatidate transport via ABC system (n-C18:0, periplasm)
   ATP [cytosol] + H2O [cytosol] + 1,2-dioctadecanoyl-sn-glycerol 3-phosphate [cytosol] -> ADP [cytosol] + H+ [cytosol] + Phosphate [cytosol] + 1,2-dioctadecanoyl-sn-glycerol 3-phosphate [periplasm]
   Genes: WP_013931349.1

42. Phosphatidate transport via ABC system (n-C18:1, periplasm)
   ATP [cytosol] + H2O [cytosol] + 1,2-dioctadec-11-enoyl-sn-glycerol 3-phosphate [cytosol] -> ADP [cytosol] + H+ [cytosol] + Phosphate [cytosol] + 1,2-dioctadec-11-enoyl-sn-glycerol 3-phosphate [periplasm]
   Genes: WP_013931349.1

43. Phosphatidylethanolamine transport via ABC system (n-C12:0, periplasm)
   ATP [cytosol] + H2O [cytosol] + Phosphatidylethanolamine (didodecanoyl, n-C12:0) [cytosol] -> ADP [cytosol] + H+ [cytosol] + Phosphate [cytosol] + Phosphatidylethanolamine (didodecanoyl, n-C12:0) [periplasm]
   Genes: WP_013931349.1 or WP_013932559.1

44. Phosphatidylethanolamine transport via ABC system (n-C14:0, periplasm)
   ATP [cytosol] + H2O [cytosol] + Phosphatidylethanolamine (ditetradecanoyl, n-C14:0) [cytosol] -> ADP [cytosol] + H+ [cytosol] + Phosphate [cytosol] + Phosphatidylethanolamine (ditetradecanoyl, n-C14:0) [periplasm]
   Genes: WP_013931349.1

45. Phosphatidylethanolamine transport via ABC system (n-C14:1, periplasm)
   ATP [cytosol] + H2O [cytosol] + Phosphatidylethanolamine (ditetradec-7-enoyl, n-C14:1) [cytosol] -> ADP [cytosol] + H+ [cytosol] + Phosphate [cytosol] + Phosphatidylethanolamine (ditetradec-7-enoyl, n-C14:1) [periplasm]
   Genes: WP_013931349.1

46. Phosphatidylethanolamine transport via ABC system (n-C16:0, periplasm)
   ATP [cytosol] + H2O [cytosol] + Phosphatidylethanolamine (dihexadecanoyl, n-C16:0) [cytosol] -> ADP [cytosol] + H+ [cytosol] + Phosphate [cytosol] + Phosphatidylethanolamine (dihexadecanoyl, n-C16:0) [periplasm]
   Genes: WP_013931349.1 or WP_013932559.1

47. Phosphatidylethanolamine transport via ABC system (n-C18:0, periplasm)
   ATP [cytosol] + H2O [cytosol] + Phosphatidylethanolamine (dioctadecanoyl, n-C18:0) [cytosol] -> ADP [cytosol] + H+ [cytosol] + Phosphate [cytosol] + Phosphatidylethanolamine (dioctadecanoyl, n-C18:0) [periplasm]
   Genes: WP_013931349.1 or WP_013932559.1

48. Phosphatidylethanolamine transport via ABC system (n-C18:1, periplasm)
   ATP [cytosol] + H2O [cytosol] + Phosphatidylethanolamine (dioctadec-11-enoyl, n-C18:1) [cytosol] -> ADP [cytosol] + H+ [cytosol] + Phosphate [cytosol] + Phosphatidylethanolamine (dioctadec-11-enoyl, n-C18:1) [periplasm]
   Genes: WP_013931349.1 or WP_013932559.1

49. Phosphatidylglycerol transport via ABC system (n-C16:0, periplasm)
   ATP [cytosol] + H2O [cytosol] + Phosphatidylglycerol (dihexadecanoyl, n-C16:0) [cytosol] -> ADP [cytosol] + H+ [cytosol] + Phosphate [cytosol] + Phosphatidylglycerol (dihexadecanoyl, n-C16:0) [periplasm]
   Genes: WP_013931349.1

50. Phosphatidylglycerol transport via ABC system (n-C18:0, periplasm)
   ATP [cytosol] + H2O [cytosol] + Phosphatidylglycerol (dioctadecanoyl, n-C18:0) [cytosol] -> ADP [cytosol] + H+ [cytosol] + Phosphate [cytosol] + Phosphatidylglycerol (dioctadecanoyl, n-C18:0) [periplasm]
   Genes: WP_013931349.1

51. Phosphatidylglycerophosphate transport via ABC system (n-C16:0, periplasm)
   ATP [cytosol] + H2O [cytosol] + Phosphatidylglycerophosphate (dihexadecanoyl, n-C16:0) [cytosol] -> ADP [cytosol] + H+ [cytosol] + Phosphate [cytosol] + Phosphatidylglycerophosphate (dihexadecanoyl, n-C16:0) [periplasm]
   Genes: WP_013931349.1 or WP_013932559.1

52. Inorganic diphosphatase (one proton translocation) (periplasm), EC 3.6.1.1
   H2O [cytosol] + Diphosphate [cytosol] -> 2 Phosphate [cytosol] + H+ [periplasm]
   Genes: WP_095522088.1

53. Putrescine transport via ABC system (periplasm), EC 3.6.3.31
   ATP [cytosol] + H2O [cytosol] + Putrescine [periplasm] -> ADP [cytosol] + H+ [cytosol] + Phosphate [cytosol] + Putrescine [cytosol]
   Genes: WP_013932394.1

54. UHBZ1t LPAREN pp RPAREN
   H+ [periplasm] + 4-Hydroxybenzoate [periplasm] <-> 4-Hydroxybenzoate [cytosol] + H+ [cytosol]

55. L-valine transport via ABC system (periplasm)
   ATP [cytosol] + H2O [cytosol] + L-Valine [periplasm] -> ADP [cytosol] + H+ [cytosol] + Phosphate [cytosol] + L-Valine [cytosol]
   Genes: WP_013932407.1 and WP_013932409.1 and WP_013932540.1 and WP_013932543.1 and WP_041446413.1

56. L-valine reversible transport via proton symport (periplasm)
   H+ [periplasm] + L-Valine [periplasm] <-> H+ [cytosol] + L-Valine [cytosol]

57. L-arginine transport via ABC system (periplasm), EC 3.6.3.21
   ATP [cytosol] + H2O [cytosol] + L-Arginine [periplasm] -> ADP [cytosol] + L-Arginine [cytosol] + H+ [cytosol] + Phosphate [cytosol]
   Genes: WP_013932428.1 and WP_013932429.1

58. L-arginine transport out via proton antiport (cytoplasm to periplasm)
   L-Arginine [cytosol] + H+ [periplasm] -> H+ [cytosol] + L-Arginine [periplasm]

59. L-cysteine export via ABC system (cytoplasm to periplasm), EC 3.6.3.21
   ATP [cytosol] + L-Cysteine [cytosol] + H2O [cytosol] -> ADP [cytosol] + H+ [cytosol] + Phosphate [cytosol] + L-Cysteine [periplasm]

60. L-cysteine uptake via ABC system (periplasm), EC 3.6.3.21
   ATP [cytosol] + H2O [cytosol] + L-Cysteine [periplasm] -> ADP [cytosol] + L-Cysteine [cytosol] + H+ [cytosol] + Phosphate [cytosol]
   Genes: WP_013932427.1 and WP_013932428.1 and WP_013932429.1

61. D-arabinose transport via ABC system (periplasm)
   ATP [cytosol] + H2O [cytosol] + D Arabinose [periplasm] -> ADP [cytosol] + H+ [cytosol] + Phosphate [cytosol] + D Arabinose [cytosol]

62. D-arabinose transport via proton antiport (periplasm)
   H+ [periplasm] + D Arabinose [cytosol] -> H+ [cytosol] + D Arabinose [periplasm]
   Genes: WP_013932665.1

63. L-lysine transport via ABC system (periplasm), EC 3.6.3.21
   ATP [cytosol] + H2O [cytosol] + L-Lysine [periplasm] -> ADP [cytosol] + H+ [cytosol] + L-Lysine [cytosol] + Phosphate [cytosol]
   Genes: WP_013932428.1 and WP_013932429.1

64. L-lysine transport out via proton antiport (cytoplasm to periplasm)
   L-Lysine [cytosol] + H+ [periplasm] -> H+ [cytosol] + L-Lysine [periplasm]

65. Melibiose transport in via symport (periplasm)
   H+ [periplasm] + Melibiose [periplasm] -> H+ [cytosol] + Melibiose [cytosol]
   Genes: WP_013933020.1

66. Melibiose transport in via antiport (periplasm)
   Melibiose [cytosol] + H+ [periplasm] -> H+ [cytosol] + Melibiose [periplasm]